One subsystem of phaeogem Pylaiella littoralis, a genome-scale metabolic model of Pylaiella littoralis: 6 reactions and 16 genes.

- a tRNAglu + L-glutamate + ATP → an L-glutamyl-[tRNAGlu] + diphosphate + AMP in the cytosol. Glutamate--tRNA ligase, encoded by (P_littoralis_Contig37_30_2) or (P_littoralis_Contig100_80_1) or (P_littoralis_Contig33_80_4) or (P_littoralis_Contig558_24_2) or (P_littoralis_Contig200_85_3) or (P_littoralis_Contig756_26_1) or (P_littoralis_Contig1140_12_1) or (P_littoralis_Contig44_94_7).
- an L-glutamyl-[tRNAGlu] + NADPH + H+ → (S)-4-amino-5-oxopentanoate + NADP+ + a tRNAglu in the cytosol. GLUTRNAREDUCT-RXN, encoded by P_littoralis_Contig22_83_1.
- (S)-4-amino-5-oxopentanoate → 5-aminolevulinate in the cytosol. (S)-4-Amino-5-oxopentanoate 4,5-aminomutase, encoded by P_littoralis_Contig417_35_1.
- 2 5-aminolevulinate → H+ + 2 H2O + porphobilinogen in the cytosol. 5-Aminolevulinate hydro-lyase(adding 5-aminolevulinate and, encoded by (P_littoralis_Contig142_144_1) or (P_littoralis_Contig378_5_1) or (P_littoralis_Contig13_187_1) or (P_littoralis_Contig13_187_1 and P_littoralis_Contig67_67_2).
- 4 porphobilinogen + H2O → preuroporphyrinogen + 4 ammonium in the cytosol. Porphobilinogen ammonia-lyase (polymerizing), encoded by P_littoralis_Contig223_19_2.
- preuroporphyrinogen → uroporphyrinogen-III + H2O in the cytosol. Hydroxymethylbilane hydro-lyase(cyclizing), encoded by P_littoralis_Contig197_97_3.

Subsystem: tetrapyrrole biosynthesis I (from glutamate)